Fusobacterium necrophorum subsp. funduliforme 1_1_36S

Carbohydrate-active enzymes of this genome, by CAZy family (locus or protein name [GenBank protein]).
Taxonomy ID: 143387
Lineage: cellular organisms; Bacteria; Fusobacteriati; Fusobacteriota; Fusobacteriia; Fusobacteriales; Fusobacteriaceae; Fusobacterium; Fusobacterium necrophorum
Glycoside Hydrolases (GH) in 5 proteins; GlycosylTransferases (GT) in 23 proteins; Carbohydrate Esterases (CE) in 4 proteins; Carbohydrate-Binding Modules (CBM) in 3 proteins

GH73 (1): C4N15_02280 [AVQ20527.1]
GH77 (1): C4N15_08500 (MalQ) [AVQ21685.1]
GH191 (1): C4N15_05085 [AVQ21050.1]
GT2 (3): C4N15_01885 [AVQ20461.1]; C4N15_04190 [AVQ20885.1]; C4N15_04155 [AVQ20878.1]
GT4 (3): C4N15_04185 [AVQ20884.1]; C4N15_04160 [AVQ20879.1]; C4N15_04195 [AVQ20886.1]
GT5 (1): C4N15_06130 [AVQ21239.1]
GT9 (5): C4N15_01895 [AVQ20463.1]; C4N15_08745 [AVQ21732.1]; C4N15_04220 [AVQ20891.1]; C4N15_01905 [AVQ22159.1]; C4N15_01890 [AVQ20462.1]
GT19 (1): C4N15_08700 (LpxB) [AVQ21724.1]
GT28 (1): C4N15_01975 (MurG) [AVQ20478.1]
GT30 (1): C4N15_06190 [AVQ21249.1]
GT35 (1): C4N15_06110 [AVQ21235.1]
GT51 (1): C4N15_06560 [AVQ21317.1]
GT82 (1): C4N15_04135 [AVQ20875.1]
GT100 (1): C4N15_04145 [AVQ20876.1]
GT104 (1): C4N15_04490 [AVQ20942.1]
GT119 (2): C4N15_02455 [AVQ20559.1]; C4N15_02785 [AVQ20622.1]
GT121 (1): C4N15_04180 [AVQ20883.1]
CE4 (2): C4N15_04200 [AVQ20887.1]; C4N15_04215 [AVQ20890.1]
CE9 (1): C4N15_08345 (NagA) [AVQ21658.1]
CE11 (1): C4N15_08720 (LpxC) (fragment) [AVQ21728.1]
CBM48+GH13 (2): C4N15_06115 [AVQ21236.1]; C4N15_06165 [AVQ21245.1]
CBM50+CBM50 (1): C4N15_03600 [AVQ20776.1]